Protein lipoylation via endogenous pathway in Synechococcus lacustris str. Tous

Class: Protein modification. Proteins placed by automatic annotation (unreviewed entries).

Sub-pathway: protein N(6)-(lipoyl)lysine from octanoyl-[acyl-carrier-protein]
Step 1 of 2: lipoyl(octanoyl) transferase (EC 2.3.1.181). Genes: lipB (C7K08_02620, A0A2P7EGV2)
  octanoyl-[ACP] + L-lysyl-[protein] = N(6)-octanoyl-L-lysyl-[protein] + holo-[ACP] + H(+) [RHEA:17665]
Step 2 of 2: lipoyl synthase (EC 2.8.1.8). Genes: lipA (C7K08_05930, A0A2P7EEZ0), lipA (C7K08_00200, A0A2P7EI33)
  [[Fe-S] cluster scaffold protein carrying a second [4Fe-4S](2+) cluster] + N(6)-octanoyl-L-lysyl-[protein] + 2 oxidized [2Fe-2S]-[ferredoxin] + 2 S-adenosyl-L-methionine + 4 H(+) = [[Fe-S] cluster scaffold protein] + N(6)-[(R)-dihydrolipoyl]-L-lysyl-[protein] + 4 Fe(3+) + 2 hydrogen sulfide + 2 5'-deoxyadenosine + 2 L-methionine + 2 reduced [2Fe-2S]-[ferredoxin] [RHEA:16585]
